Organism: Mus musculus
Source: Rat Genome Database disease ontology annotations
Evidence codes: ISO sequence orthology

Genes annotated directly (1):
- Cidec (cell death-inducing DFFA-like effector c): ISO from OMIM; ISO from ClinVar PMID:25741868

Disease: familial partial lipodystrophy type 5
A familial partial lipodystrophy characterized by autosomal recessive inheritance that has material basis in mutation in the CIDEC gene on chromosome 3p25.
Identifier: DOID:0070203
Synonyms: CIDEC-RELATED CONDITION; CIDEC-RELATED FAMILIAL PARTIAL LIPODYSTROPHY; CIDEC-related FPLD; familial partial lipodystrophy associated with CIDEC mutations; FPLD5; LIPODYSTROPHY, FAMILIAL PARTIAL, TYPE 5
Parent terms: is a familial partial lipodystrophy; is a autosomal recessive disease
